Pathway: Arginine biosynthesis - Hemitrygon akajei (red stingray)
KEGG pathway haka00220
Organism: Hemitrygon akajei (red stingray) (Eukaryotes > Animals > other Vertebrates > Cartilaginous fishes)
The steps and any description are KEGG's general ones. This genome's genes are matched to them by orthology.
Class: Metabolism > Amino acid metabolism

[Urea cycle (module M00029, complete in this genome)]
Step 1: Ammonia => Carbamoyl phosphate. 2 ATP + Ammonia + CO2 + H2O <=> 2 ADP + Orthophosphate + Carbamoyl phosphate (R00149, EC 6.3.4.16). Catalysed by carbamoyl-phosphate synthase (ammonia): cps1 (140728135).
Step 2: Carbamoyl phosphate + L-Ornithine => L-Citrulline. Carbamoyl phosphate + L-Ornithine <=> Orthophosphate + L-Citrulline (R01398, EC 2.1.3.3). Catalysed by ornithine carbamoyltransferase: otc (140727794).
Step 3: L-Citrulline + L-Aspartate => N-(L-Arginino)succinate. ATP + L-Citrulline + L-Aspartate <=> AMP + Diphosphate + N-(L-Arginino)succinate (R01954, EC 6.3.4.5). Catalysed by argininosuccinate synthase: ass1 (140731247).
Step 4: N-(L-Arginino)succinate => L-Arginine + Fumarate. N-(L-Arginino)succinate <=> Fumarate + L-Arginine (R01086, EC 4.3.2.1). Catalysed by argininosuccinate lyase: asl (140731767).
Step 5: L-Arginine => L-Ornithine + Urea. L-Arginine + H2O <=> L-Ornithine + Urea (R00551, EC 3.5.3.1). Catalysed by arginase: arg2 (140725118).

[Further reactions]
* L-Glutamate => N-Acetyl-L-glutamate. Acetyl-CoA + L-Glutamate <=> CoA + N-Acetyl-L-glutamate (R00259, EC 2.3.1.1). Catalysed by N-acetylglutamate synthase: nags (140741438).
* L-Glutamine => Carbamoyl phosphate. 2 ATP + L-Glutamine + HCO3- + H2O <=> 2 ADP + Orthophosphate + L-Glutamate + Carbamoyl phosphate (R00575, EC 6.3.5.5). Catalysed by carbamoyl-phosphate synthase / aspartate carbamoyltransferase / dihydroorotase: cad (140733594).
* N-Acetylornithine => L-Ornithine. N-Acetylornithine + H2O <=> Acetate + L-Ornithine (R00669, EC 3.5.1.14). Catalysed by aminoacylase: 140741968.
* L-Glutamate <=> Ammonia. L-Glutamate + NAD+ + H2O <=> 2-Oxoglutarate + Ammonia + NADH + H+ (R00243, EC 1.4.1.3). Catalysed by glutamate dehydrogenase (NAD(P)+): 140714218.
* L-Glutamate <=> Ammonia. L-Glutamate + NADP+ + H2O <=> 2-Oxoglutarate + Ammonia + NADPH + H+ (R00248, EC 1.4.1.3). Catalysed by glutamate dehydrogenase (NAD(P)+): 140714218.
* L-Arginine <=> L-Citrulline. 2 L-Arginine + 4 Oxygen + 3 NADPH + 3 H+ <=> 2 Nitric oxide + 2 L-Citrulline + 3 NADP+ + 4 H2O (R00557, EC 1.14.13.39). Catalysed by nitric-oxide synthase, brain: nos1 (140738285); nitric-oxide synthase, inducible: 140731645.
* L-Glutamine => Ammonia. L-Glutamine + H2O <=> L-Glutamate + Ammonia (R00256, EC 3.5.1.2, 6.3.5.5). Catalysed by glutaminase: glsb (140728361), 140741288; carbamoyl-phosphate synthase / aspartate carbamoyltransferase / dihydroorotase: cad.

[Modules complete in this genome]
* Urea cycle (M00029)
* Arginine biosynthesis, ornithine => arginine (M00844)
